Proteasome - Rhodococcus rhodochrous
KEGG pathway rrt03050
Organism: Rhodococcus rhodochrous (Prokaryotes > Bacteria > Actinomycetota > Rhodococcus)
Genes are placed on KEGG's reference pathway by orthology. The organism may not use every step.
Class: Genetic Information Processing > Folding, sorting and degradation

[Genes]
- prcA (4535765_02616): 20S proteasome subunit alpha [K03432; EC 3.4.25.1]
- prcB (4535765_02615): 20S proteasome beta-type subunit [K03433; EC 3.4.25.1]
- arc (4535765_02611): proteasome-associated ATPase [K13527]
